A KEGG organism pathway
Organism: Chryseobacterium taihuense (Prokaryotes > Bacteria > Bacteroidota > Chryseobacterium)
Projected from a reference pathway through KEGG orthologs, so not all of it need apply to this organism.
Only part of this genome's gene assignments is listed here.

[Reactions]
  Succinate + Quinone => Fumarate + Hydroquinone. Quinone + Succinate <=> Hydroquinone + Fumarate (R02164, EC 1.3.5.1). Catalysed by succinate dehydrogenase flavoprotein subunit: frdA (NCTC12078_02845); succinate dehydrogenase iron-sulfur subunit: frdB_1 (NCTC12078_00286), frdB_2 (NCTC12078_02846); succinate dehydrogenase cytochrome b subunit: NCTC12078_02844.
  Ubiquinone + NADH + H+ => Ubiquinol + NAD+. Ubiquinone + NADH + H+ + 4 H+ <=> Ubiquinol + NAD+ + 4 H+ (R11945, EC 7.1.1.2). Catalysed by NADH-quinone oxidoreductase subunit A: ndhC (NCTC12078_01462); NADH-quinone oxidoreductase subunit B: nqo6 (NCTC12078_01463); NADH-quinone oxidoreductase subunit C: nqo5 (NCTC12078_01464); NADH-quinone oxidoreductase subunit D: nqo4 (NCTC12078_01465); NADH-quinone oxidoreductase subunit E: nqo2 (NCTC12078_01466); NADH-quinone oxidoreductase subunit F: nqo1 (NCTC12078_01467); NADH-quinone oxidoreductase subunit G: nqo3 (NCTC12078_01469); NADH-quinone oxidoreductase subunit H: nuoH (NCTC12078_01470); NADH-quinone oxidoreductase subunit I: nqo9 (NCTC12078_01471); NADH-quinone oxidoreductase subunit J: nuoJ (NCTC12078_01472); NADH-quinone oxidoreductase subunit K: nuoK (NCTC12078_01473); NADH-quinone oxidoreductase subunit L: nuoL (NCTC12078_01474); NADH-quinone oxidoreductase subunit M: nuoM (NCTC12078_01475).

[Other genes on the map]
  ccoP2 (NCTC12078_01850): cytochrome c oxidase cbb3-type subunit III [K00406]
  ccoP (NCTC12078_01967): cytochrome c oxidase cbb3-type subunit III [K00406]
  cydA (NCTC12078_00199): Cytochrome d ubiquinol oxidase subunit 1 [K00425; EC 7.1.1.7]
  cydB (NCTC12078_00198): Cytochrome d ubiquinol oxidase subunit 2 [K00426; EC 7.1.1.7]
  ppk (NCTC12078_00737): Polyphosphate kinase [K00937; EC 2.7.4.1]
  ppa (NCTC12078_00391): Inorganic pyrophosphatase [K01507; EC 3.6.1.1]
  atpB (NCTC12078_00822): F-type H+-transporting ATPase subunit a [K02108]
  atpF (NCTC12078_00820): F-type H+-transporting ATPase subunit b [K02109]
  atpE (NCTC12078_00821): F-type H+-transporting ATPase subunit c [K02110]
  atpA (NCTC12078_00818): ATP synthase subunit alpha [K02111; EC 7.1.2.2, 7.2.2.1]
  atpD (NCTC12078_00596): ATP synthase subunit beta, sodium ion specific [K02112; EC 7.1.2.2, 7.2.2.1]
  atpH (NCTC12078_00819): F-type H+-transporting ATPase subunit delta [K02113]
  atpC (NCTC12078_00597): F-type H+-transporting ATPase subunit epsilon [K02114]
  atpG (NCTC12078_00817): F-type H+-transporting ATPase subunit gamma [K02115]
  NCTC12078_00304: NADH dehydrogenase-like protein SAV0941 [K03885; EC 1.6.5.9]
  NCTC12078_02684: NADH dehydrogenase-like protein SAV0941 [K03885; EC 1.6.5.9]
  cyt (NCTC12078_00930): cytochrome c [K08738]
  NCTC12078_01849: putative bifunctional cbb3-type cytochrome c oxidase subunit I\/II [K15862; EC 7.1.1.9]
  NCTC12078_01965: putative bifunctional cbb3-type cytochrome c oxidase subunit I\/II [K15862; EC 7.1.1.9]

This pathway is Oxidative phosphorylation - Chryseobacterium taihuense.
KEGG pathway ctai00190
Class: Metabolism > Energy metabolism

[Modules complete in this genome]
  Cytochrome c oxidase, cbb3-type (M00156)
  F-type ATPase, prokaryotes and chloroplasts (M00157)
